Isopentenyl diphosphate biosynthesis via mevalonate pathway in Daphnia pulex

Class: Isoprenoid biosynthesis. Proteins placed by automatic annotation (unreviewed entries).

Other members. Genes: DAPPUDRAFT_215326 (E9H2J5)
